# ABC transporters - Luteibacter aegosomatis
KEGG pathway laeg02010
Organism: Luteibacter aegosomatis (Prokaryotes > Bacteria > other Gammaproteobacteria > Luteibacter)
Genes are placed on KEGG's reference pathway by orthology. The organism may not use every step.
Class: Environmental Information Processing > Membrane transport

The ATP-binding cassette (ABC) transporters form one of the largest known protein families, and are widespread in bacteria, archaea, and eukaryotes. They couple ATP hydrolysis to active transport of a wide variety of substrates such as ions, sugars, lipids, sterols, peptides, proteins, and drugs. The structure of a prokaryotic ABC transporter usually consists of three components; typically two integral membrane proteins each having six transmembrane segments, two peripheral proteins that bind and hydrolyze ATP, and a periplasmic (or lipoprotein) substrate-binding protein. Many of the genes for the three components form operons as in fact observed in many bacterial and archaeal genomes. On the other hand, in a typical eukaryotic ABC transporter, the membrane spanning protein and the ATP-binding protein are fused, forming a multi-domain protein with the membrane-spanning domain (MSD) and the nucleotide-binding domain (NBD).

## Interactions and regulation (reference wiring, genes placed by orthology)
* Orthophosphate is linked to the complex of pstB + pstA + pstC + pstS (relation type not given).
* Orthophosphoric monoester is linked to phnD (relation type not given).
* Lipopolysaccharide is linked to the complex of L2Y94_04000 [wzt] + L2Y94_03995 [wzm] (relation type not given).
* Sodium cation is linked to the complex of L2Y94_02015 [natA] + L2Y94_02020 [natB] (relation type not given).
* Fe3+ is linked to the complex of L2Y94_13060 [afuB] + L2Y94_13050 [afuA] (relation type not given).
* Molybdate is linked to the complex of L2Y94_00570 [modC] + modB + modA (relation type not given).
* Lipoprotein is linked to the complex of lolD + L2Y94_12370 [lolC_E_F] (relation type not given).
* Lipopolysaccharide is linked to the complex of lptB + lptG + lptF (relation type not given).
* Heme is linked to the complex of ccmA + ccmB + L2Y94_12470 [ccmC] (relation type not given).
* Maltose/Maltodextrin is linked to ugpC/L2Y94_19850 [malK] (relation type not given).
* Betaine/Choline/L-Proline is linked to the complex of L2Y94_17785 [opuA] + L2Y94_17780 [opuBD]/L2Y94_17790 [opuBD] + L2Y94_17795 [opuC] (relation type not given).
* Galactose oligosaccharide/Cyclomaltodextrin/Maltodextrin is linked to ugpC/L2Y94_19850 [malK] (relation type not given).
* Melibiose/Raffinose/Isomaltotriose is linked to ugpC (relation type not given).
* Mannitol/D-Sorbitol is linked to the complex of ugpC/L2Y94_19850 [malK] + L2Y94_19845 [smoG] + L2Y94_19840 [smoF] + L2Y94_19835 [smoE] (relation type not given).
* D-Methionine is linked to the complex of L2Y94_12310 [metN] + L2Y94_12315 [metI] + L2Y94_12320 [metQ] (relation type not given).
* Sucrose/Maltose/alpha,alpha-Trehalose is linked to ugpC (relation type not given).
* alpha,alpha-Trehalose/Maltose is linked to L2Y94_19850 [malK] (relation type not given).
* Cellobiose is linked to ugpC (relation type not given).
* alpha-1,5-L-Arabinobiose/alpha-1,5-L-Arabinotriose/alpha-1,5-L-Arabinotetraose is linked to ugpC (relation type not given).
* Chitobiose is linked to ugpC (relation type not given).
* Phospholipid is linked to the complex of L2Y94_02720 [mlaF]/L2Y94_04095 [mlaF] + mlaE/L2Y94_04100 [mlaE] + L2Y94_02735 [mlaC] + mlaD/L2Y94_04090 [mlaD] + L2Y94_02740 [mlaB] (relation type not given).
* D-Glucose/D-Mannose is linked to ugpC (relation type not given).
* L-Arabinose is linked to the complex of araG + araH + L2Y94_02070 [araF] (relation type not given).
* D-Xylose is linked to the complex of L2Y94_18040 [xylG] + L2Y94_18035 [xylH] + xylF (relation type not given).
* AI-2/D-Ribose/D-Xylose is linked to the complex of L2Y94_21145 [rbsA] + rbsC + rbsB (relation type not given).

## Genes
* modA (L2Y94_00560): molybdate ABC transporter substrate-binding protein [K02020]
* modA (L2Y94_09815): molybdate ABC transporter substrate-binding protein [K02020]
* modB (L2Y94_00565): molybdate ABC transporter permease subunit [K02018]
* L2Y94_00570: ATP-binding cassette domain-containing protein [K02017; EC 7.3.2.5]
* L2Y94_13050: extracellular solute-binding protein [K02012]
* L2Y94_13060: ABC transporter permease subunit [K02011]
* L2Y94_17795: hypothetical protein [K05845]
* L2Y94_17780: ABC transporter permease [K05846]
* L2Y94_17790: ABC transporter permease [K05846]
* L2Y94_17785: ABC transporter ATP-binding protein [K05847; EC 7.6.2.9]
* L2Y94_19850: ABC transporter ATP-binding protein [K10111; EC 7.5.2.-]
* ugpC (L2Y94_01730): sn-glycerol-3-phosphate ABC transporter ATP-binding protein UgpC [K10112; EC 7.5.2.-]
* L2Y94_19835: sugar ABC transporter substrate-binding protein [K10227]
* L2Y94_19840: sugar ABC transporter permease [K10228]
* L2Y94_19845: carbohydrate ABC transporter permease [K10229]
* L2Y94_02735: ABC transporter substrate-binding protein [K07323]
* mlaD (L2Y94_02730): outer membrane lipid asymmetry maintenance protein MlaD [K02067]
* L2Y94_04090: MCE family protein [K02067]
* mlaE (L2Y94_02725): lipid asymmetry maintenance ABC transporter permease subunit MlaE [K02066]
* L2Y94_04100: MlaE family lipid ABC transporter permease subunit [K02066]
* L2Y94_02740: STAS domain-containing protein [K07122]
* L2Y94_02720: ATP-binding cassette domain-containing protein [K02065]
* L2Y94_04095: ATP-binding cassette domain-containing protein [K02065]
* rbsB (L2Y94_21155): ribose ABC transporter substrate-binding protein RbsB [K10439]
* rbsC (L2Y94_21150): ribose ABC transporter permease [K10440]
* L2Y94_21145: sugar ABC transporter ATP-binding protein [K10441; EC 7.5.2.7]
* rbsD (L2Y94_21140): D-ribose pyranase [K06726; EC 5.4.99.62]
* L2Y94_02070: arabinose ABC transporter substrate-binding protein [K10537]
* araH (L2Y94_02060): L-arabinose ABC transporter permease AraH [K10538]
* araG (L2Y94_02065): L-arabinose ABC transporter ATP-binding protein AraG [K10539; EC 7.5.2.12]
* xylF (L2Y94_18045): D-xylose ABC transporter substrate-binding protein [K10543]
* L2Y94_18035: sugar ABC transporter permease [K10544]
* L2Y94_18040: xylose ABC transporter ATP-binding protein [K10545; EC 7.5.2.10]
* pstS (L2Y94_13220): phosphate ABC transporter substrate-binding protein PstS [K02040]
* pstC (L2Y94_13225): phosphate ABC transporter permease subunit PstC [K02037]
* pstA (L2Y94_13230): phosphate ABC transporter permease PstA [K02038]
* pstB (L2Y94_13235): phosphate ABC transporter ATP-binding protein PstB [K02036; EC 7.3.2.1]
* phnD (L2Y94_17255): phosphate/phosphite/phosphonate ABC transporter substrate-binding protein [K02044]
* L2Y94_12320: MetQ/NlpA family ABC transporter substrate-binding protein [K02073]
* L2Y94_12315: ABC transporter permease [K02072]
* L2Y94_12310: methionine ABC transporter ATP-binding protein [K02071]
* L2Y94_03995: ABC transporter permease [K09690]
* L2Y94_04000: ABC transporter ATP-binding protein [K09691; EC 7.5.2.14]
* L2Y94_02020: ABC transporter permease subunit [K09696]
* L2Y94_02015: ATP-binding cassette domain-containing protein [K09697; EC 7.2.2.4]
* L2Y94_12370: lipoprotein-releasing ABC transporter permease subunit [K09808]
* lolD (L2Y94_12365): lipoprotein-releasing ABC transporter ATP-binding protein LolD [K09810; EC 7.6.2.-]
* ccmD (L2Y94_12475): heme exporter protein CcmD [K02196]
* L2Y94_12470: heme ABC transporter permease [K02195]
* ccmB (L2Y94_12465): heme exporter protein CcmB [K02194]
* ccmA (L2Y94_12460): cytochrome c biogenesis heme-transporting ATPase CcmA [K02193; EC 7.6.2.5]
* lptF (L2Y94_05070): LPS export ABC transporter permease LptF [K07091]
* lptG (L2Y94_05065): LPS export ABC transporter permease LptG [K11720]
* lptB (L2Y94_04235): LPS export ABC transporter ATP-binding protein [K06861; EC 7.5.2.5]
* ftsX (L2Y94_01785): permease-like cell division protein FtsX [K09811]
* ftsE (L2Y94_01780): cell division ATP-binding protein FtsE [K09812]
* L2Y94_07580: ATP-binding cassette domain-containing protein [K11085; EC 7.5.2.6]
* msbA (L2Y94_09370): lipid A export permease/ATP-binding protein MsbA [K11085; EC 7.5.2.6]
* L2Y94_19400: peptidase domain-containing ABC transporter [K13409]
* L2Y94_08480: ABC transporter ATP-binding protein/permease [K18893]

## Compounds on the reference map, across all species
Orthophosphate; L-Glutamate; D-Glucose; Heme; Manganese; Glycine; Zinc cation; L-Alanine; L-Lysine; L-Aspartate; Glutathione; Sulfate; L-Arginine; L-Glutamine; L-Serine; Copper; L-Ornithine; L-Phenylalanine; Urea; Nitrite; Sucrose; sn-Glycerol 3-phosphate; D-Fructose; Oligopeptide; Dipeptide; Choline; Glycerol; Biotin; D-Ribose; L-Leucine; Putrescine; L-Histidine; myo-Inositol; N-Acetyl-D-glucosamine; L-Proline; L-Amino acid; D-Mannose; Cobalt ion; D-Xylose; L-Valine; Cellobiose; L-Threonine; Maltose; Adenosine; Lactose; Nitrate; Taurine; Riboflavin; L-Arabinose; HCO3-; Nickel; Inosine; Uridine; Spermidine; Thiosulfate; Deoxyguanosine; D-Galacturonate; Lipopolysaccharide; Thiamine; Xylitol; Guanosine; Mannitol; L-Isoleucine; 5-Aminolevulinate; Pectate; Cytidine; Carnitine; L-Cystine; Raffinose; Erythritol; Deoxyuridine; Deoxyadenosine; Betaine; D-Sorbitol; D-Methionine; Phospholipid; Deoxycytidine; Choline sulfate; Cyclomaltodextrin; alpha,alpha-Trehalose; Orthophosphoric monoester; Hydroxyproline; Inositol 1-phosphate; 4-Trimethylammoniobutanoate; 4-Amino-5-hydroxymethyl-2-methylpyrimidine; Sodium cation; Cyanate; D-Allose; Phthalate; Xylobiose; Bacitracin; Chitobiose; Nopaline; D-Rhamnose; Xanthosine; Lipoprotein; Maltotriose; Maltodextrin; Oleandomycin; Isomaltotriose; Digalacturonate; 2-Aminoethylphosphonate; Galactose oligosaccharide; Methyl beta-D-galactoside; (E)-4-(Trimethylammonio)but-2-enoate; Octopine; Ciprofloxacin; Melibiose; Deoxyinosine; Vitamin B12; Fe(III)hydroxamate; Fe(III)dicitrate; Fe-enterobactin; Molybdate; Norfloxacin; Capsular polysaccharide; Lipo-oligosaccharide; Teichoic acid; Hemine; Sparfloxacin; Moxifloxacin; Polymyxin B; Colistin sulfate; Fe2+; Fe3+; Alkanesulfonate; Coelichelin; AI-2; Mannopine; Nickel(2+); N-Formyl-4-amino-5-aminomethyl-2-methylpyrimidine; alpha-1,5-L-Arabinobiose; alpha-1,5-L-Arabinotriose; alpha-1,5-L-Arabinotetraose; Aldotetraouronic acid; Tungstate; D-Galactofuranose; S-Methyl-L-cysteine; Maltotetraose
